# Hedgehog signaling pathway - fly - Diaphorina citri (Asian citrus psyllid)
KEGG pathway dci04341
Organism: Diaphorina citri (Asian citrus psyllid) (Eukaryotes > Animals > Insects > other Insecta)
Genes are placed on KEGG's reference pathway by orthology. The organism may not use every step.
Class: Environmental Information Processing > Signal transduction

[Interactions and regulation (reference wiring, genes placed by orthology)]
  ptc inhibits 103507810 [SMO]/103520950 [SMO].
  108252722 [BOI] binds ptc.
  103511346 [SMURF] activates ptc.
  Gprk2 activates 103507810 [SMO]/103520950 [SMO] by phosphorylation.
  Pka-C1 activates 103507810 [SMO]/103520950 [SMO] by phosphorylation.
  103511931 [CSNK1A]/103521121 [CSNK1A]/103506322 [CSNK1G] activates 103507810 [SMO]/103520950 [SMO] by phosphorylation.

[Genes]
  ptc (103524958): protein patched-like [K06225]
  103507810: uncharacterized protein LOC103507810 [K06226]
  103520950: smoothened homolog [K06226]
  Pka-C1 (103517463): cAMP-dependent protein kinase catalytic subunit [K04345; EC 2.7.11.11]
  103511931: casein kinase I-like [K08957; EC 2.7.11.1]
  103521121: casein kinase I-like [K08957; EC 2.7.11.1]
  103506322: casein kinase I [K08958; EC 2.7.11.1]
  103505841: glycogen synthase kinase-3 beta-like [K03083; EC 2.7.11.26]
  103511689: F-box/WD repeat-containing protein 11 [K03362]
  103520112: uncharacterized protein LOC103520112 [K03362]
  103512398: S-phase kinase-associated protein 1 [K03094]
  103512400: S-phase kinase-associated protein 1 [K03094]
  103511407: RING-box protein 1A isoform X2 [K03868; EC 2.3.2.32]
  103524839: RING-box protein pip1-like [K03868; EC 2.3.2.32]
  103524844: RING-box protein pip1-like [K03868; EC 2.3.2.32]
  rdx (103505505): speckle-type POZ protein A isoform X3 [K10523]
  dpp (103520571): protein decapentaplegic isoform X1 [K04662]
  103513655: protein-cysteine N-palmitoyltransferase HHAT-like [K24678; EC 2.3.1.-]
  103510419: protein dispatched-like [K24680]
  108252722: interference hedgehog-like [K20245]
  103511346: E3 ubiquitin-protein ligase SMURF1-like [K04678; EC 2.3.2.26]
  Gprk2 (103515681): G protein-coupled receptor kinase 2 [K08291; EC 2.7.11.16]
  103524069: cullin-3-like [K03869]
